Organism: Sinorhizobium fredii NGR234. Proteins placed by automatic annotation (unreviewed entries).

Sub-pathway: CMP-3-deoxy-D-manno-octulosonate from 3-deoxy-D-manno-octulosonate and CTP
Step 1 of 1: 3-deoxy-manno-octulosonate cytidylyltransferase (EC 2.7.7.38). Genes: kdsB (NGR_c35510, C3MC49)
  3-deoxy-alpha-D-manno-oct-2-ulosonate + CTP = CMP-3-deoxy-beta-D-manno-octulosonate + diphosphate [RHEA:23448]

Pathway: CMP-3-deoxy-D-manno-octulosonate biosynthesis (nucleotide-sugar biosynthesis) in Sinorhizobium fredii NGR234.
